Poxalicum (Penicillium-GEMs): L-histidine biosynthesis
Organism: Penicillium oxalicum
9 reactions and 7 genes.
The model file names no subsystems; reactions are grouped by the subsystem or pathway that their identifiers have in BiGG, VMH, KEGG or MetaCyc, so a group may be only a fragment of its pathway.

1. no name ENZRXN-13381 (HISTOLDEHYD-RXN)
   histidinol + NAD+ ⇌ H+ (PROTON_CCO-CYTOSOL) + histidinal + NADH
   Genes: 330

2. no name HISTALDEHYD-ENZRXN (HISTALDEHYD-RXN)
   H2O + NAD+ + histidinal → L-histidine (HIS_CCO-CYTOSOL) + NADH + 2 H+ (PROTON_CCO-CYTOSOL)
   Genes: 330

3. no name ENZRXN-13371 (ATPPHOSPHORIBOSYLTRANS-RXN)
   ATP (ATP_CCO-CYTOSOL) + H+ (PROTON_CCO-CYTOSOL) + 5-phospho-alpha-D-ribose 1-diphosphate → 1-(5-phospho-beta-D-ribosyl)-ATP + diphosphate
   Genes: 811

4. no name ENZRXN-13373 (HISTPRATPHYD-RXN)
   1-(5-phospho-beta-D-ribosyl)-ATP + H2O → 1-(5-phospho-beta-D-ribosyl)-AMP + diphosphate + 2 H+ (PROTON_CCO-CYTOSOL)
   Genes: 330

5. no name ENZRXN-13374 (HISTCYCLOHYD-RXN)
   H2O + 1-(5-phospho-beta-D-ribosyl)-AMP → 1-(5-phospho-beta-D-ribosyl)-5-[(5-phosphoribosylamino)methylideneamino]imidazole-4-carboxamide
   Genes: 330

6. no name ENZRXN-2787 (PRIBFAICARPISOM-RXN)
   1-(5-phospho-beta-D-ribosyl)-5-[(5-phosphoribosylamino)methylideneamino]imidazole-4-carboxamide → phosphoribulosylformimino-AICAR-phosphate
   Genes: 9244

7. Imidazole glycerol phosphate synthase cyclase subunit (EC 4.1.3.-) (GLUTAMIDOTRANS-RXN)
   phosphoribulosylformimino-AICAR-phosphate + L-glutamine (GLN_CCO-CYTOSOL) → L-glutamate (GLT_CCO-CYTOSOL) + H+ (PROTON_CCO-CYTOSOL) + D-erythro-imidazole-glycerol-phosphate + 5-amino-1-(5-phospho-D-ribosyl)imidazole-4-carboxamide
   Genes: 6203 or 6202

8. no name IMIDPHOSDEHYD-ENZRXN (IMIDPHOSDEHYD-RXN)
   D-erythro-imidazole-glycerol-phosphate → H2O + imidazole acetol-phosphate
   Genes: 1094

9. no name ENZRXN-13402 (HISTAMINOTRANS-RXN)
   L-glutamate (GLT_CCO-CYTOSOL) + imidazole acetol-phosphate → 2-oxoglutarate + L-histidinol-phosphate
   Genes: 265

Genes: 330, 1094, 6203, 6202, 9244, 265, 811